EMBL GEMs Arthrobacter alpinus R3 8: Central Metabolism
Organism: Arthrobacter alpinus R3 8
3 reactions and 6 genes.
The model file names no subsystems; reactions are grouped by the subsystem or pathway that their identifiers have in BiGG, VMH, KEGG or MetaCyc, so a group may be only a fragment of its pathway.

- FAD + Glycerol 3-phosphate => Dihydroxyacetone phosphate + FADH2 in the cytosol. Glycerol-3-phosphate dehydrogenase (FAD) (EC 1.1.99.5), encoded by WP_062009186.1 or WP_082357828.1.
- Myo-Inositol + NAD+ => H+ + NADH + 2-Inosose in the cytosol. Inositol 2-dehydrogenase (EC 1.1.1.18), encoded by WP_062007228.1 or WP_082358086.1.
- Acetoacetate + Succinyl-CoA => Acetoacetyl-CoA + Succinate in the cytosol. 3-oxoacid CoA-transferase (Succinyl-CoA: acetoacetate) (EC 2.8.3.5), encoded by WP_062009300.1 and WP_082357739.1.